Protein lipoylation via endogenous pathway in Paenibacillus lemnae

Class: Protein modification. Proteins placed by automatic annotation (unreviewed entries).

Sub-pathway: protein N(6)-(lipoyl)lysine from octanoyl-[acyl-carrier-protein]
Step 1 of 2: lipoyl(octanoyl) transferase (EC 2.3.1.181). Genes: lipB (HII30_14145, A0A848MAE7)
  octanoyl-[ACP] + L-lysyl-[protein] = N(6)-octanoyl-L-lysyl-[protein] + holo-[ACP] + H(+) [RHEA:17665]
